Slc44a2
Organism: Rattus norvegicus (translated from human by orthology)
Modification: phosphorylation
Evidence: text mining, prediction, high-throughput screens or automatic expansion of pathway diagrams; not curated as such by hand; the effect may be indirect
Protein name: Choline transporter-like protein 2

Proteins and sites reported downstream:
Myc: Ser62 [Sparser; PMID 28803120]